L-cysteine biosynthesis in Mumia zhuanghuii

Class: Amino-acid biosynthesis. Proteins placed by automatic annotation (unreviewed entries).

Sub-pathway: L-cysteine from L-homocysteine and L-serine
Step 1 of 2: cystathionine beta-synthase (EC 4.2.1.22). Genes: FHE65_02755 (A0A5C4MFQ9), FE697_011330 (A0A5Q6RXP7)
  L-homocysteine + L-serine = L,L-cystathionine + H2O [RHEA:10112]
